Pathway: Aminobenzoate degradation - Nakamurella antarctica
KEGG pathway nak00627
Organism: Nakamurella antarctica (Prokaryotes > Bacteria > Actinomycetota > Nakamurella)
Projected from a reference pathway through KEGG orthologs, so not all of it need apply to this organism.
Only part of this genome's gene assignments is listed here.
Class: Metabolism > Xenobiotics biodegradation and metabolism

[Reactions]
* Benzoyl phosphate => Benzoate. Benzoyl phosphate + H2O <=> Benzoate + Orthophosphate (R01421, EC 3.6.1.7). Catalysed by acylphosphatase: EH165_09035.
* Benzamide => Benzoate. Benzamide + H2O <=> Benzoate + Ammonia (R05590, EC 3.5.1.4). Catalysed by amidase: EH165_09295.
